PpGpp biosynthesis in Buttiauxella brennerae ATCC 51605

Class: Purine metabolism. Proteins placed by automatic annotation (unreviewed entries).

Sub-pathway: ppGpp from GDP
Step 1 of 1: guanosine-3',5'-bis(diphosphate) 3'-diphosphatase (EC 3.1.7.2). Genes: M975_3846 (A0A1B7IG92)
  guanosine 3',5'-bis(diphosphate) + H2O = GDP + diphosphate + H(+) [RHEA:14253]

Sub-pathway: ppGpp from GTP
Step 2 of 2: guanosine-5'-triphosphate,3'-diphosphate diphosphatase (EC 3.6.1.40). Genes: gppA (M975_3944, A0A1B7IFT0)
  guanosine 3'-diphosphate 5'-triphosphate + H2O = guanosine 3',5'-bis(diphosphate) + phosphate + H(+) [RHEA:13073]
